Protein glycosylation in Ptilorrhoa leucosticta

Class: Protein modification. Proteins placed by automatic annotation (unreviewed entries).

Member: alpha-1,6-mannosyl-glycoprotein 2-beta-N-acetylglucosaminyltransferase (EC 2.4.1.143). Genes: Mgat2 (PTILEU_R14575, A0A7K8MM07)
  an N(4)-{beta-D-GlcNAc-(1->2)-alpha-D-Man-(1->3)-[alpha-D-Man-(1->6)]-beta-D-Man-(1->4)-beta-D-GlcNAc-(1->4)-beta-D-GlcNAc}-L-asparaginyl-[protein] + UDP-N-acetyl-alpha-D-glucosamine = N(4)-{beta-D-GlcNAc-(1->2)-alpha-D-Man-(1->3)-[beta-D-GlcNAc-(1->2)-alpha-D-Man-(1->6)]-beta-D-Man-(1->4)-beta-D-GlcNAc-(1->4)-beta-D-GlcNAc}-L-asparaginyl-[protein] + UDP + H(+) [RHEA:12941]
Member: glycoprotein 6-alpha-L-fucosyltransferase (EC 2.4.1.68). Genes: Fut8 (PTILEU_R01476, A0A7K8LQ28)
  N(4)-{beta-D-GlcNAc-(1->2)-alpha-D-Man-(1->3)-[beta-D-GlcNAc-(1->2)-alpha-D-Man-(1->6)]-beta-D-Man-(1->4)-beta-D-GlcNAc-(1->4)-beta-D-GlcNAc}-L-asparaginyl-[protein] + GDP-beta-L-fucose = an N(4)-{beta-D-GlcNAc-(1->2)-alpha-D-Man-(1->3)-[beta-D-GlcNAc-(1->2)-alpha-D-Man-(1->6)]-beta-D-Man-(1->4)-beta-D-GlcNAc-(1->4)-[alpha-L-Fuc-(1->6)]-beta-D-GlcNAc}-L-asparaginyl-[protein] + GDP + H(+) [RHEA:12985]
Member: UDP-N-acetylglucosamine--dolichyl-phosphate N-acetylglucosaminephosphotransferase (EC 2.7.8.15). Genes: Dpagt1 (PTILEU_R06050, A0A7K8MC79)
  a di-trans,poly-cis-dolichyl phosphate + UDP-N-acetyl-alpha-D-glucosamine = an N-acetyl-alpha-D-glucosaminyl-diphospho-di-trans,poly-cis-dolichol + UMP [RHEA:13289]
Member: dolichyldiphosphatase (EC 3.6.1.43). Genes: Dolpp1 (PTILEU_R04690, A0A7K8MBT2)
  a di-trans,poly-cis-dolichyl diphosphate + H2O = a di-trans,poly-cis-dolichyl phosphate + phosphate + H(+) [RHEA:14385]
Member: N-acetylgalactosaminide beta-1,3-galactosyltransferase (EC 2.4.1.122). Genes: C1galt1 (PTILEU_R08306, A0A7K8LZQ2)
  an N-acetyl-alpha-D-galactosaminyl derivative + UDP-alpha-D-galactose = a beta-D-galactosyl-(1->3)-N-acetyl-alpha-D-galactosaminyl derivative + UDP + H(+) [RHEA:15621]
Member: alpha-1,6-mannosyl-glycoprotein 6-beta-N-acetylglucosaminyltransferase (EC 2.4.1.155). Genes: Mgat5_1 (PTILEU_R02031, A0A7K8LSG9), Mgat5b (PTILEU_R07048, A0A7K8MLE2)
  N(4)-{beta-D-GlcNAc-(1->2)-[beta-D-GlcNAc-(1->4)]-alpha-D-Man-(1->3)-[beta-D-GlcNAc-(1->2)-alpha-D-Man-(1->6)]-beta-D-Man-(1->4)-beta-D-GlcNAc-(1->4)-beta-D-GlcNAc}-L-asparaginyl-[protein] + UDP-N-acetyl-alpha-D-glucosamine = N(4)-{beta-D-GlcNAc-(1->2)-[beta-D-GlcNAc-(1->4)]-alpha-D-Man-(1->3)-[beta-D-GlcNAc-(1->2)-[beta-D-GlcNAc-(1->6)]-alpha-D-Man-(1->6)]-beta-D-Man-(1->4)-beta-D-GlcNAc-(1->4)-beta-D-GlcNAc}-L-asparaginyl-[protein] + UDP + H(+) [RHEA:16921]
Member: dolichyl-phosphate-mannose--protein mannosyltransferase (EC 2.4.1.109). Genes: Pomt1 (PTILEU_R03912, A0A7K8MGV5)
  a di-trans,poly-cis-dolichyl beta-D-mannosyl phosphate + L-seryl-[protein] = 3-O-(alpha-D-mannosyl)-L-seryl-[protein] + a di-trans,poly-cis-dolichyl phosphate + H(+) [RHEA:17377]
  a di-trans,poly-cis-dolichyl beta-D-mannosyl phosphate + L-threonyl-[protein] = 3-O-(alpha-D-mannosyl)-L-threonyl-[protein] + a di-trans,poly-cis-dolichyl phosphate + H(+) [RHEA:53396]
Member: N-acetyllactosamine synthase (EC 2.4.1.90). Genes: B4galt2 (PTILEU_R01870, A0A7K8M2N5), B4galt4 (PTILEU_R08256, A0A7K8M8V3), B4galt1 (PTILEU_R13947, A0A7K8MLQ0)
  N-acetyl-D-glucosamine + UDP-alpha-D-galactose = beta-D-galactosyl-(1->4)-N-acetyl-D-glucosamine + UDP + H(+) [RHEA:17745]
Member: dolichyl-phosphate beta-D-mannosyltransferase (EC 2.4.1.83). Genes: Dpm1 (PTILEU_R00678, A0A7K8MGV0)
  a di-trans,poly-cis-dolichyl phosphate + GDP-alpha-D-mannose = a di-trans,poly-cis-dolichyl beta-D-mannosyl phosphate + GDP [RHEA:21184]
Member: dolichyl-diphosphooligosaccharide--protein glycotransferase (EC 2.4.99.18). Genes: Stt3b (PTILEU_R00165, A0A7K8LWX7), Stt3a (PTILEU_R13669, A0A7K8MQ69)
  a di-trans,poly-cis-dolichyl diphosphooligosaccharide + L-asparaginyl-[protein] = N(4)-(oligosaccharide-(1->4)-N-acetyl-beta-D-glucosaminyl-(1->4)-N-acetyl-beta-D-glucosaminyl)-L-asparaginyl-[protein] + a di-trans,poly-cis-dolichyl diphosphate + H(+) [RHEA:22980]
Member: galactosylgalactosylxylosylprotein 3-beta-glucuronosyltransferase (EC 2.4.1.135). Genes: B3gat2 (PTILEU_R10912, A0A7K8LXB4), B3gat1_0 (PTILEU_R04857, A0A7K8MBI7), B3gat1_1 (PTILEU_R01065, A0A7K8MF57)
  3-O-(beta-D-galactosyl-(1->3)-beta-D-galactosyl-(1->4)-beta-D-xylosyl)-L-seryl-[protein] + UDP-alpha-D-glucuronate = 3-O-(beta-D-GlcA-(1->3)-beta-D-Gal-(1->3)-beta-D-Gal-(1->4)-beta-D-Xyl)-L-seryl-[protein] + UDP + H(+) [RHEA:24168]
Member: GDP-Man:Man1GlcNAc2-PP-dolichol alpha-1,3-mannosyltransferase (EC 2.4.1.132); GDP-Man:Man2GlcNAc2-PP-dolichol alpha-1,6-mannosyltransferase (EC 2.4.1.257). Genes: Alg2 (PTILEU_R08114, A0A7K8M3A0)
  a beta-D-Man-(1->4)-beta-D-GlcNAc-(1->4)-alpha-D-GlcNAc-diphospho-di-trans,poly-cis-dolichol + GDP-alpha-D-mannose = an alpha-D-Man-(1->3)-beta-D-Man-(1->4)-beta-D-GlcNAc-(1->4)-alpha-D-GlcNAc-diphospho-di-trans,poly-cis-dolichol + GDP + H(+) [RHEA:29515]
  an alpha-D-Man-(1->3)-beta-D-Man-(1->4)-beta-D-GlcNAc-(1->4)-alpha-D-GlcNAc-diphospho-di-trans,poly-cis-dolichol + GDP-alpha-D-mannose = an alpha-D-Man-(1->3)-[alpha-D-Man-(1->6)]-beta-D-Man-(1->4)-beta-D-GlcNAc-(1->4)-alpha-D-GlcNAc-diphospho-di-trans,poly-cis-dolichol + GDP + H(+) [RHEA:29519]
  an alpha-D-Man-(1->6)-beta-D-Man-(1->4)-beta-D-GlcNAc-(1->4)-alpha-D-GlcNAc-diphospho-di-trans,poly-cis-dolichol + GDP-alpha-D-mannose = an alpha-D-Man-(1->3)-[alpha-D-Man-(1->6)]-beta-D-Man-(1->4)-beta-D-GlcNAc-(1->4)-alpha-D-GlcNAc-diphospho-di-trans,poly-cis-dolichol + GDP + H(+) [RHEA:79027]
  a beta-D-Man-(1->4)-beta-D-GlcNAc-(1->4)-alpha-D-GlcNAc-diphospho-di-trans,poly-cis-dolichol + GDP-alpha-D-mannose = an alpha-D-Man-(1->6)-beta-D-Man-(1->4)-beta-D-GlcNAc-(1->4)-alpha-D-GlcNAc-diphospho-di-trans,poly-cis-dolichol + GDP + H(+) [RHEA:79023]
Member: GDP-Man:Man3GlcNAc2-PP-dolichol alpha-1,2-mannosyltransferase (EC 2.4.1.131). Genes: Alg11 (PTILEU_R09470, A0A7K8M5P5)
  an alpha-D-Man-(1->3)-[alpha-D-Man-(1->6)]-beta-D-Man-(1->4)-beta-D-GlcNAc-(1->4)-alpha-D-GlcNAc-diphospho-di-trans,poly-cis-dolichol + 2 GDP-alpha-D-mannose = an alpha-D-Man-(1->2)-alpha-D-Man-(1->2)-alpha-D-Man-(1->3)-[alpha-D-Man-(1->6)]-beta-D-Man-(1->4)-beta-D-GlcNAc-(1->4)-alpha-D-GlcNAc-diphospho-di-trans,poly-cis-dolichol + 2 GDP + 2 H(+) [RHEA:29523]
Member: dolichyl-P-Man:Man5GlcNAc2-PP-dolichol alpha-1,3-mannosyltransferase (EC 2.4.1.258). Genes: Alg3 (PTILEU_R01431, A0A7K8MSD7)
  an alpha-D-Man-(1->2)-alpha-D-Man-(1->2)-alpha-D-Man-(1->3)-[alpha-D-Man-(1->6)]-beta-D-Man-(1->4)-beta-D-GlcNAc-(1->4)-alpha-D-GlcNAc-diphospho-di-trans,poly-cis-dolichol + a di-trans,poly-cis-dolichyl beta-D-mannosyl phosphate = an alpha-D-Man-(1->2)-alpha-D-Man-(1->2)-alpha-D-Man-(1->3)-[alpha-D-Man-(1->3)-alpha-D-Man-(1->6)]-beta-D-Man-(1->4)-beta-D-GlcNAc-(1->4)-alpha-D-GlcNAc-diphospho-di-trans,poly-cis-dolichol + a di-trans,poly-cis-dolichyl phosphate + H(+) [RHEA:29527]
Member: dolichyl-P-Man:Man7GlcNAc2-PP-dolichol alpha-1,6-mannosyltransferase (EC 2.4.1.260). Genes: Alg12 (PTILEU_R05904, A0A7K8M4V7)
  an alpha-D-Man-(1->2)-alpha-D-Man-(1->2)-alpha-D-Man-(1->3)-[alpha-D-Man-(1->2)-alpha-D-Man-(1->3)-alpha-D-Man-(1->6)]-beta-D-Man-(1->4)-beta-D-GlcNAc-(1->4)-alpha-D-GlcNAc-diphospho-di-trans,poly-cis-dolichol + a di-trans,poly-cis-dolichyl beta-D-mannosyl phosphate = an alpha-D-Man-(1->2)-alpha-D-Man-(1->2)-alpha-D-Man-(1->3)-[alpha-D-Man-(1->2)-alpha-D-Man-(1->3)-[alpha-D-Man-(1->6)]-alpha-D-Man-(1->6)]-beta-D-Man-(1->4)-beta-D-GlcNAc-(1->4)-alpha-D-GlcNAc-diphospho-di-trans,poly-cis-dolichol + a di-trans,poly-cis-dolichyl phosphate + H(+) [RHEA:29535]
Member: dolichyl-P-Glc:Man9GlcNAc2-PP-dolichol alpha-1,3-glucosyltransferase (EC 2.4.1.267). Genes: Alg6 (PTILEU_R09554, A0A7K8M9B5)
  an alpha-D-Man-(1->2)-alpha-D-Man-(1->2)-alpha-D-Man-(1->3)-[alpha-D-Man-(1->2)-alpha-D-Man-(1->3)-[alpha-D-Man-(1->2)-alpha-D-Man-(1->6)]-alpha-D-Man-(1->6)]-beta-D-Man-(1->4)-beta-D-GlcNAc-(1->4)-alpha-D-GlcNAc-diphospho-di-trans,poly-cis-dolichol + a di-trans,poly-cis-dolichyl beta-D-glucosyl phosphate = an alpha-D-Glc-(1->3)-alpha-D-Man-(1->2)-alpha-D-Man-(1->2)-alpha-D-Man-(1->3)-[alpha-D-Man-(1->2)-alpha-D-Man-(1->3)-[alpha-D-Man-(1->2)-alpha-D-Man-(1->6)]-alpha-D-Man-(1->6)]-beta-D-Man-(1->4)-beta-D-GlcNAc-(1->4)-alpha-D-GlcNAc-diphospho-di-trans,poly-cis-dolichol + a di-trans,poly-cis-dolichyl phosphate + H(+) [RHEA:30635]
Member: glucosylceramide beta-1,4-galactosyltransferase (EC 2.4.1.274). Genes: B4galt6 (PTILEU_R06457, A0A7K8M611), B4galt5 (PTILEU_R05084, A0A7K8MBT7)
  a beta-D-glucosyl-(1<->1')-N-acylsphing-4-enine + UDP-alpha-D-galactose = a beta-D-Gal-(1->4)-beta-D-Glc-(1<->1)-Cer(d18:1(4E)) + UDP + H(+) [RHEA:31495]
Member: protein O-mannose beta-1,4-N-acetylglucosaminyltransferase (EC 2.4.1.312). Genes: Pomgnt2 (PTILEU_R00154, A0A7K8LTZ3)
  3-O-(alpha-D-mannosyl)-L-threonyl-[protein] + UDP-N-acetyl-alpha-D-glucosamine = 3-O-(N-acetyl-beta-D-glucosaminyl-(1->4)-alpha-D-mannosyl)-L-threonyl-[protein] + UDP + H(+) [RHEA:37663]
Member: polypeptide N-acetylgalactosaminyltransferase (EC 2.4.1.41). Genes: Galnt16 (PTILEU_R01513, A0A7K8LR02), Galnt3 (PTILEU_R13055, A0A7K8LR37), Galnt7 (PTILEU_R00091, A0A7K8LV05), Galnt11 (PTILEU_R06660, A0A7K8M567), Galnt2 (PTILEU_R01961, A0A7K8M5Z7), Galntl6 (PTILEU_R05567, A0A7K8MFE2), Galnt10 (PTILEU_R02263, A0A7K8MI43), Galnt14 (PTILEU_R10003, A0A7K8MN55), Galnt6 (PTILEU_R02663, A0A7K8MQN6)
  L-threonyl-[protein] + UDP-N-acetyl-alpha-D-galactosamine = a 3-O-[N-acetyl-alpha-D-galactosaminyl]-L-threonyl-[protein] + UDP + H(+) [RHEA:52424]
  L-seryl-[protein] + UDP-N-acetyl-alpha-D-galactosamine = a 3-O-[N-acetyl-alpha-D-galactosaminyl]-L-seryl-[protein] + UDP + H(+) [RHEA:23956]
Member: ditrans,polycis-polyprenyl diphosphate synthase [(2E,6E)-farnesyl diphosphate specific] (EC 2.5.1.87). Genes: Nus1 (PTILEU_R03173, A0A7K8LRK6)
  n isopentenyl diphosphate + (2E,6E)-farnesyl diphosphate = a di-trans,poly-cis-polyprenyl diphosphate + n diphosphate [RHEA:53008]
Member: D-ribitol-5-phosphate cytidylyltransferase (EC 2.7.7.40). Genes: Ispd (PTILEU_R03596, A0A7K8M2F3)
  D-ribose 5-phosphate + CTP + H(+) = CDP-D-ribose + diphosphate [RHEA:53872]
  D-ribitol 5-phosphate + CTP + H(+) = CDP-L-ribitol + diphosphate [RHEA:12456]
  D-ribulose 5-phosphate + CTP + H(+) = CDP-D-ribulose + diphosphate [RHEA:53612]
Member. Genes: Pomgnt1 (PTILEU_R06078, A0A7K8M5B5)
  3-O-(alpha-D-mannosyl)-L-threonyl-[protein] + UDP-N-acetyl-alpha-D-glucosamine = 3-O-(N-acetyl-beta-D-glucosaminyl-(1->2)-alpha-D-mannosyl)-L-threonyl-[protein] + UDP + H(+) [RHEA:54128]
Member: 4-galactosyl-N-acetylglucosaminide 3-alpha-L-fucosyltransferase (EC 2.4.1.152). Genes: Fut9 (PTILEU_R14424, A0A7K8M3B3)
  an N-acetyl-alpha-neuraminyl-(2->3)-beta-D-galactosyl-(1->4)-N-acetyl-beta-D-glucosaminyl derivative + GDP-beta-L-fucose = an alpha-Neu5Ac-(2->3)-beta-D-Gal-(1->4)-[alpha-L-Fuc-(1->3)]-beta-D-GlcNAc derivative + GDP + H(+) [RHEA:56076]
  a beta-D-galactosyl-(1->4)-N-acetyl-beta-D-glucosaminyl derivative + GDP-beta-L-fucose = a beta-D-galactosyl-(1->4)-[alpha-L-fucosyl-(1->3)]-N-acetyl-beta-D-glucosaminyl derivative + GDP + H(+) [RHEA:14257]
  a neolactoside nLc4Cer + GDP-beta-L-fucose = a neolactoside III(3)-alpha-Fuc-nLc4Cer + GDP + H(+) [RHEA:48376]
  an alpha-Neu5Ac-(2->3)-beta-D-Gal-(1->4)-beta-D-GlcNAc-(1->3)-beta-D-Gal-(1->4)-beta-D-GlcNAc derivative + GDP-beta-L-fucose = an alpha-Neu5Ac-(2->3)-beta-D-Gal-(1->4)-beta-D-GlcNAc-(1->3)-beta-D-Gal-(1->4)-[alpha-L-Fuc-(1->3)]-beta-D-GlcNAc derivative + GDP + H(+) [RHEA:68044]
  beta-D-Gal-(1->4)-beta-D-GlcNAc-(1->3)-beta-D-Gal-(1->4)-D-Glc + GDP-beta-L-fucose = beta-D-Gal-(1->4)-[alpha-L-Fuc-(1->3)]-beta-D-GlcNAc-(1->3)-beta-D-Gal-(1->4)-D-Glc + GDP + H(+) [RHEA:77187]
  alpha-D-galactosyl-(1->3)-beta-D-galactosyl-(1->4)-N-acetyl-beta-D-glucosaminyl-(1->3)-beta-D-galactosyl-(1->4)-beta-D-glucosyl-(1<->1')-ceramide + GDP-beta-L-fucose = a neolactoside IV(3)-alpha-Gal,III(3)-alpha-Fuc-nLc4Cer + GDP + H(+) [RHEA:48380]
  an alpha-L-Fuc-(1->2)-beta-D-Gal-(1->4)-beta-D-GlcNAc derivative + GDP-beta-L-fucose = an alpha-L-Fuc-(1->2)-beta-D-Gal-(1->4)-[alpha-L-Fuc-(1->3)]-beta-D-GlcNAc derivative + GDP + H(+) [RHEA:77191]
  alpha-N-glycoloylneuraminosyl-(2->3)-beta-D-galactosyl-(1->4)-N-acetyl-beta-D-glucosaminyl-(1->3)-beta-D-galactosyl-(1->4)-N-acetyl-beta-D-glucosaminyl-(1->3)-beta-D-galactosyl-(1->4)-beta-D-glucosyl-(1<->1')-ceramide + GDP-beta-L-fucose = alpha-N-glycoloylneuraminosyl-(2->3)-beta-D-galactosyl-(1->4)-N-acetyl-beta-D-glucosaminyl-(1->3)-beta-D-galactosyl-(1->4)-[alpha-L-fucosyl-(1->3)]-N-acetyl-beta-D-glucosaminyl-(1->3)-beta-D-galactosyl-(1->4)-beta-D-glucosyl-(1<->1')-ceramide + GDP + H(+) [RHEA:48388]
Member: 4-galactosyl-N-acetylglucosaminide 3-alpha-L-fucosyltransferase (EC 2.4.1.152). Genes: Fut4 (PTILEU_R00216, A0A7K8LWS1)
  an N-acetyl-alpha-neuraminyl-(2->3)-beta-D-galactosyl-(1->4)-N-acetyl-beta-D-glucosaminyl derivative + GDP-beta-L-fucose = an alpha-Neu5Ac-(2->3)-beta-D-Gal-(1->4)-[alpha-L-Fuc-(1->3)]-beta-D-GlcNAc derivative + GDP + H(+) [RHEA:56076]
  a beta-D-galactosyl-(1->4)-N-acetyl-beta-D-glucosaminyl derivative + GDP-beta-L-fucose = a beta-D-galactosyl-(1->4)-[alpha-L-fucosyl-(1->3)]-N-acetyl-beta-D-glucosaminyl derivative + GDP + H(+) [RHEA:14257]
  an alpha-Neu5Ac-(2->3)-beta-D-Gal-(1->4)-beta-D-GlcNAc-(1->3)-beta-D-Gal-(1->4)-beta-D-GlcNAc derivative + GDP-beta-L-fucose = an alpha-Neu5Ac-(2->3)-beta-D-Gal-(1->4)-beta-D-GlcNAc-(1->3)-beta-D-Gal-(1->4)-[alpha-L-Fuc-(1->3)]-beta-D-GlcNAc derivative + GDP + H(+) [RHEA:68044]
  an alpha-Neu5Ac-(2->3)-beta-D-Gal-(1->4)-beta-D-GlcNAc6S derivative + GDP-beta-L-fucose = an alpha-Neu5Ac-(2->3)-beta-D-Gal-(1->4)-[alpha-L-Fuc-(1->3)]-beta-D-GlcNAc6S derivative + GDP + H(+) [RHEA:62004]
Member. Genes: Uggt1 (PTILEU_R12197, A0A7K8M5F3)
  N(4)-(alpha-D-Man-(1->2)-alpha-D-Man-(1->2)-alpha-D-Man-(1->3)-[alpha-D-Man-(1->2)-alpha-D-Man-(1->3)-[alpha-D-Man-(1->2)-alpha-D-Man-(1->6)]-alpha-D-Man-(1->6)]-beta-D-Man-(1->4)-beta-D-GlcNAc-(1->4)-beta-D-GlcNAc)-L-asparaginyl-[protein] (N-glucan mannose isomer 9A1,2,3B1,2,3) + UDP-alpha-D-glucose = N(4)-(alpha-D-Glc-(1->3)-alpha-D-Man-(1->2)-alpha-D-Man-(1->2)-alpha-D-Man-(1->3)-[alpha-D-Man-(1->2)-alpha-D-Man-(1->3)-[alpha-D-Man-(1->2)-alpha-D-Man-(1->6)]-alpha-D-Man-(1->6)]-beta-D-Man-(1->4)-beta-D-GlcNAc-(1->4)-beta-D-GlcNAc)-L-asparaginyl-[protein] + UDP + H(+) [RHEA:61304]
Member: peptide-O-fucosyltransferase (EC 2.4.1.221). Genes: Fut10 (PTILEU_R04686, A0A7K8M7B7), Pofut1 (PTILEU_R13622, A0A7K8MP69)
  L-seryl-[protein] + GDP-beta-L-fucose = 3-O-(alpha-L-fucosyl)-L-seryl-[protein] + GDP + H(+) [RHEA:63644]
  L-threonyl-[protein] + GDP-beta-L-fucose = 3-O-(alpha-L-fucosyl)-L-threonyl-[protein] + GDP + H(+) [RHEA:70491]
Member: peptide-O-fucosyltransferase (EC 2.4.1.221). Genes: Fut11 (PTILEU_R01564, A0A7K8LXB2)
  L-threonyl-[protein] + GDP-beta-L-fucose = 3-O-(alpha-L-fucosyl)-L-threonyl-[protein] + GDP + H(+) [RHEA:70491]
  L-seryl-[protein] + GDP-beta-L-fucose = 3-O-(alpha-L-fucosyl)-L-seryl-[protein] + GDP + H(+) [RHEA:63644]
Member: polyprenal reductase (EC 1.3.1.94); 3-oxo-5alpha-steroid 4-dehydrogenase (NADP(+)) (EC 1.3.1.22). Genes: Srd5a3 (PTILEU_R03027, A0A7K8LPL3)
  a di-trans,poly-cis-dolichal + NADP(+) = a di-trans,poly-cis-polyprenal + NADPH + H(+) [RHEA:80727]
  androst-4-ene-3,17-dione + NADPH + H(+) = 5alpha-androstan-3,17-dione + NADP(+) [RHEA:50816]
  17beta-hydroxy-5alpha-androstan-3-one + NADP(+) = testosterone + NADPH + H(+) [RHEA:50820]
  a 3-oxo-5alpha-steroid + NADP(+) = a 3-oxo-Delta(4)-steroid + NADPH + H(+) [RHEA:54384]
Other members. Genes: Galnt4 (PTILEU_R14399, A0A7K8LV64), Tmtc3 (PTILEU_R02372, A0A7K8LVM9), Tusc3 (PTILEU_R03025, A0A7K8LVU1), Galnt1 (PTILEU_R03669, A0A7K8LXA8), Ostc (PTILEU_R13387, A0A7K8M067), Tmtc2 (PTILEU_R10805, A0A7K8M125), Galnt15 (PTILEU_R06356, A0A7K8M169), Pomt2 (PTILEU_R07535, A0A7K8M1I9), Dpm2 (PTILEU_R12370, A0A7K8M227), Tmtc4 (PTILEU_R04977, A0A7K8M5Q6), B4galt3 (PTILEU_R04856, A0A7K8M9T0), Alg9 (PTILEU_R03624, A0A7K8MAN2), Magt1 (PTILEU_R12541, A0A7K8MDW6), Ext1 (PTILEU_R11604, A0A7K8ME17), Ddost (PTILEU_R13513, A0A7K8ME34), Galnt9 (PTILEU_R07015, A0A7K8MEM1), Ext1c (PTILEU_R05317, A0A7K8MJ68), Ogt (PTILEU_R09293, A0A7K8MLV7), Rpn1 (PTILEU_R10190, A0A7K8MNM0), Dad1 (PTILEU_R04376, A0A7K8MPE7), Dpm3 (PTILEU_R14594, A0A7K8MR30), Rpn2 (PTILEU_R09989, A0A7K8MRK0), Fut7 (PTILEU_R11564, A0A7K8MRT1)
